OMERI06G01780 targets (part 1 of 3)
Oryza meridionalis, PlantRegMap

Method: promoter scan with the factor's binding motif, no further support

Genes with the motif in their promoter (5566):
OMERI04G01400, NCRNA_262, OMERI06G26130, OMERI02G27920, OMERI06G09280, OMERI06G06490, OMERI01G22020, OMERI05G01600, OMERI05G01200, NCRNA_148, OMERI06G13510, OMERI08G02380, OMERI01G19440, OMERI02G32020, OMERI04G15760, OMERI09G07840, OMERI07G23840, OMERI02G31080, OMERI02G15200, OMERI02G15440, OMERI03G32560, OMERI03G01290, OMERI02G32680, OMERI06G15630, OMERI01G29350,
OMERI04G01780, OMERI11G18130, OMERI03G05340, OMERI02G10200, OMERI11G06720, OMERI01G12640, OMERI01G38220, OMERI05G16930, OMERI07G13740, OMERI01G39830, OMERI07G06650, OMERI04G07720, OMERI10G03610, OMERI09G10730, OMERI11G17560, OMERI11G07940, OMERI02G32200, OMERI01G37640, OMERI05G17770, OMERI04G09690, OMERI04G11750, OMERI06G12090, OMERI02G28270, OMERI07G07770, OMERI01G42120,
OMERI01G36690, OMERI02G20860, NCRNA_461, OMERI03G12200, OMERI08G07720, OMERI06G17790, TRNA_212, OMERI08G07260, OMERI05G11800, OMERI02G00090, OMERI04G19710, OMERI02G34970, NCRNA_1087, OMERI05G04040, OMERI01G25250, OMERI06G13250, OMERI07G09530, OMERI07G05620, OMERI11G09760, OMERI10G05190, OMERI08G05880, OMERI01G24490, OMERI07G11600, OMERI12G10160, NCRNA_1075,
OMERI02G26260, OMERI01G01910, OMERI10G08040, OMERI08G11550, OMERI09G14210, OMERI10G01310, OMERI01G02520, OMERI02G17410, OMERI09G01020, OMERI11G05730, OMERI02G14060, OMERI08G07850, OMERI09G02790, OMERI02G23420, OMERI04G02930, OMERI03G16170, OMERI03G27910, OMERI08G16900, OMERI11G03920, OMERI03G07390, OMERI10G00140, OMERI06G21080, TRNA_296, OMERI03G29350, NCRNA_7052,
OMERI06G24500, OMERI08G03430, OMERI01G21760, OMERI03G31840, OMERI07G01350, OMERI06G18800, OMERI03G12820, OMERI02G27390, OMERI01G09930, NCRNA_765, OMERI02G34840, OMERI06G13540, OMERI05G03120, OMERI12G06990, OMERI02G35340, OMERI04G12230, NCRNA_282, OMERI08G01570, OMERI05G14680, OMERI05G14720, OMERI03G13850, OMERI07G04470, OMERI11G13200, OMERI05G14030, OMERI10G10170,
OMERI03G11390, OMERI05G06600, NCRNA_381, OMERI06G26470, OMERI03G29450, OMERI01G40270, OMERI07G10140, OMERI08G09040, OMERI08G15370, OMERI05G08300, OMERI11G04510, OMERI01G01350, OMERI04G20280, OMERI03G28980, OMERI03G18170, OMERI12G09920, OMERI11G14510, OMERI01G08910, NCRNA_691, OMERI01G21920, OMERI08G14850, OMERI01G28540, OMERI02G29770, OMERI02G20640, OMERI09G02360,
OMERI03G20880, OMERI06G00980, OMERI03G15840, OMERI05G23780, OMERI06G24390, OMERI09G02630, OMERI12G14070, OMERI02G25900, OMERI01G35680, OMERI11G11170, OMERI05G04510, OMERI06G02080, OMERI01G40560, OMERI02G04880, OMERI12G12950, OMERI08G12580, OMERI12G00310, OMERI10G06640, OMERI09G08090, OMERI08G04750, OMERI10G00510, OMERI12G11460, OMERI04G02860, OMERI10G11790, OMERI03G30620,
OMERI11G18680, OMERI03G13750, OMERI01G16970, OMERI06G07610, OMERI09G09670, OMERI01G37800, OMERI02G11410, OMERI07G02230, OMERI03G14120, OMERI06G21690, OMERI06G08590, OMERI08G05190, OMERI08G02150, OMERI08G15460, OMERI07G04660, OMERI02G19400, OMERI10G10240, OMERI06G27540, OMERI06G01490, OMERI04G06730, OMERI05G17060, OMERI04G19890, OMERI01G16600, OMERI06G06160, OMERI10G12810,
OMERI04G00290, OMERI07G04970, OMERI08G18620, OMERI06G27900, OMERI02G11660, OMERI03G32450, OMERI10G07310, OMERI02G31170, OMERI02G36280, OMERI01G10010, OMERI04G09100, OMERI04G13830, OMERI05G09020, OMERI10G09870, OMERI08G09560, OMERI01G34630, OMERI12G02880, OMERI11G11690, OMERI09G07280, OMERI10G01230, OMERI01G37130, OMERI01G28910, OMERI01G17860, OMERI02G18770, OMERI07G19540,
OMERI02G19940, OMERI01G09480, OMERI12G07000, OMERI03G00090, OMERI07G18710, OMERI08G04030, OMERI05G09260, OMERI04G01010, OMERI02G35850, OMERI01G28840, OMERI08G02020, OMERI02G15280, OMERI02G15990, OMERI07G05310, OMERI02G23170, OMERI12G07970, OMERI02G30010, OMERI02G01960, OMERI10G04400, OMERI10G06480, OMERI02G04580, OMERI04G22840, OMERI08G08540, OMERI11G07980, OMERI01G04550,
OMERI04G03500, OMERI03G09160, OMERI01G34710, OMERI04G00020, NCRNA_183, OMERI02G20160, OMERI02G26930, OMERI03G24100, OMERI06G10050, OMERI01G08430, NCRNA_1673, OMERI10G07170, OMERI01G31090, OMERI05G22890, OMERI02G30760, OMERI10G13660, OMERI01G33020, OMERI01G02340, OMERI09G12350, OMERI02G29220, OMERI01G39050, OMERI05G23690, OMERI09G00970, OMERI06G17700, OMERI01G27280,
OMERI09G14780, OMERI09G01230, OMERI01G32950, OMERI01G24570, OMERI06G09320, OMERI02G34850, OMERI08G13640, OMERI01G37330, OMERI03G07330, OMERI02G21160, OMERI09G08690, TRNA_85, OMERI07G14980, OMERI08G13500, OMERI02G15210, OMERI08G11670, OMERI10G08260, OMERI09G04410, OMERI03G35010, OMERI04G05800, OMERI02G33890, OMERI10G11250, OMERI01G32430, OMERI06G19950, OMERI06G04480,
OMERI07G20510, OMERI04G22030, OMERI07G04860, OMERI02G24110, OMERI02G07720, OMERI01G03610, OMERI01G25420, OMERI11G13910, OMERI01G31540, OMERI06G01700, OMERI01G00350, OMERI07G20390, OMERI10G03560, OMERI07G04450, OMERI02G34670, OMERI02G20360, OMERI06G11920, OMERI01G27010, OMERI02G26520, OMERI04G08380, OMERI01G12850, OMERI04G01370, OMERI07G05800, OMERI07G17860, OMERI01G02360,
OMERI10G11570, NCRNA_453, OMERI05G04000, OMERI02G02180, OMERI01G01600, OMERI01G19630, OMERI02G36180, OMERI07G20340, OMERI04G08810, OMERI01G31180, OMERI02G21920, OMERI12G02230, OMERI06G14150, OMERI03G24270, OMERI01G07400, OMERI01G35390, OMERI10G14370, OMERI05G11330, OMERI11G12070, OMERI01G20040, NCRNA_1945, OMERI10G07510, OMERI12G14700, OMERI01G41430, OMERI11G11780,
OMERI07G19190, OMERI02G35260, OMERI01G42280, OMERI08G04050, OMERI01G35760, OMERI09G12200, OMERI05G19840, OMERI04G25300, OMERI02G06680, OMERI05G14070, OMERI06G24460, OMERI01G24910, OMERI11G18110, OMERI01G04470, OMERI04G16700, OMERI06G10340, OMERI08G10560, OMERI08G07420, OMERI04G20890, OMERI12G02380, OMERI07G09490, NCRNA_7122, OMERI04G05600, OMERI02G26770, OMERI02G25720,
OMERI06G25040, NCRNA_859, OMERI02G33830, OMERI05G12580, OMERI04G04060, OMERI09G13170, OMERI05G03180, OMERI09G12090, OMERI01G06960, OMERI05G11370, OMERI03G21470, OMERI08G12520, OMERI02G21540, OMERI10G02680, OMERI02G35810, OMERI07G00700, OMERI04G06950, OMERI11G12170, OMERI03G10320, OMERI01G39560, OMERI08G01970, OMERI11G04860, OMERI05G23470, OMERI01G23750, OMERI06G01940,
OMERI08G10150, OMERI03G03620, OMERI05G18040, NCRNA_606, OMERI05G17340, OMERI03G37970, OMERI03G04790, OMERI06G17680, OMERI03G31560, OMERI02G16640, OMERI01G00550, OMERI10G04100, OMERI08G08910, OMERI09G14190, OMERI02G21940, OMERI12G07220, OMERI10G14420, OMERI03G01280, OMERI01G11530, OMERI09G04960, OMERI05G19580, OMERI08G01420, OMERI11G10490, OMERI12G10350, OMERI07G10450,
OMERI03G37950, OMERI06G08430, OMERI02G19680, NCRNA_6823, OMERI09G07620, OMERI09G12570, OMERI10G03810, OMERI03G03470, OMERI06G17280, OMERI02G17830, OMERI11G18890, OMERI05G06950, OMERI06G19980, OMERI01G08400, OMERI01G09040, OMERI04G21010, OMERI03G28740, OMERI06G23600, OMERI01G21040, OMERI03G29030, OMERI05G13880, OMERI03G23720, NCRNA_1699, OMERI06G17670, OMERI11G17770,
OMERI07G06260, OMERI11G15190, OMERI01G22630, OMERI02G27030, OMERI03G20150, OMERI02G11110, OMERI05G05710, OMERI05G00350, OMERI11G01640, OMERI11G00840, OMERI01G17650, OMERI01G42000, OMERI02G18400, OMERI04G03400, OMERI10G13370, OMERI04G01900, OMERI08G02850, OMERI01G20930, OMERI08G09470, OMERI04G23830, OMERI04G04620, OMERI02G14800, OMERI04G16510, OMERI02G09800, OMERI01G22610,
OMERI04G19530, OMERI11G12440, OMERI07G22060, OMERI02G30410, OMERI01G39020, OMERI09G06220, OMERI01G41650, OMERI07G23590, OMERI01G11690, OMERI03G11170, OMERI06G09880, OMERI12G01850, OMERI01G33390, OMERI01G32830, OMERI07G23200, OMERI08G13150, OMERI02G31130, OMERI01G37810, OMERI04G05260, OMERI01G14670, OMERI09G01920, OMERI03G37010, OMERI01G01560, OMERI06G05970, OMERI09G13830,
NCRNA_398, OMERI02G08620, OMERI02G18040, OMERI08G18720, OMERI04G06770, OMERI12G02620, OMERI02G10380, OMERI11G03370, OMERI03G32740, OMERI01G10880, OMERI11G01250, OMERI06G08470, OMERI11G18040, OMERI07G00980, OMERI05G23540, OMERI02G36060, OMERI10G05370, OMERI08G14980, OMERI06G20450, OMERI03G18190, TRNA_320, OMERI06G23430, OMERI01G05470, OMERI07G23120, OMERI02G00720,
OMERI05G03810, NCRNA_6860, OMERI05G22100, OMERI05G02570, OMERI09G10360, OMERI07G20700, OMERI05G01260, OMERI08G07440, OMERI03G25210, OMERI01G05090, OMERI06G03880, OMERI10G13250, OMERI04G19200, OMERI02G04470, OMERI03G35600, OMERI12G07150, OMERI03G35090, OMERI06G27190, OMERI06G00080, OMERI02G21320, OMERI03G21520, OMERI05G16810, OMERI03G27340, OMERI12G13460, TRNA_145,
OMERI10G08450, OMERI01G22660, OMERI03G08070, OMERI06G01040, OMERI02G24390, OMERI11G08880, OMERI03G11460, OMERI08G16500, OMERI02G27910, OMERI05G11790, OMERI04G12810, OMERI04G18740, OMERI01G29850, OMERI10G10490, OMERI04G03460, OMERI05G08920, OMERI07G17410, OMERI11G05160, OMERI05G07260, OMERI11G19000, OMERI02G20350, OMERI02G28360, NCRNA_636, OMERI01G06650, OMERI02G18050,
OMERI01G42440, OMERI03G18600, OMERI12G03040, OMERI03G32340, OMERI12G08300, OMERI01G28990, OMERI06G01370, OMERI01G18600, OMERI06G16280, OMERI03G34740, OMERI02G01090, OMERI01G08190, OMERI08G07200, OMERI11G07920, OMERI02G25770, OMERI11G01040, OMERI01G18340, OMERI01G13450, TRNA_214, OMERI03G17480, OMERI11G00310, OMERI04G01420, OMERI10G07020, OMERI01G11590, OMERI01G37760,
OMERI07G05790, OMERI02G18490, OMERI01G38090, OMERI04G05440, OMERI01G09550, OMERI01G03340, OMERI03G19470, OMERI06G24870, OMERI05G01550, OMERI06G22960, OMERI12G11540, OMERI12G06860, OMERI02G28340, OMERI11G01750, OMERI03G16120, OMERI11G13960, OMERI09G15130, OMERI07G01430, OMERI01G21390, TRNA_461, OMERI07G06610, OMERI07G21670, OMERI12G10950, OMERI09G07400, OMERI11G07250,
OMERI07G16640, OMERI07G10470, OMERI07G23380, OMERI01G39950, OMERI02G33320, OMERI11G12520, NCRNA_6976, OMERI05G09810, OMERI02G10110, OMERI03G30980, OMERI09G06210, OMERI06G24380, OMERI05G05280, OMERI06G03340, OMERI03G35940, OMERI03G12040, OMERI02G04560, OMERI02G09680, OMERI03G12510, OMERI06G17740, OMERI09G02530, OMERI08G02930, OMERI03G08270, OMERI03G07080, OMERI04G16570,
OMERI02G16470, OMERI11G16800, OMERI02G01100, OMERI03G29670, OMERI12G09510, OMERI01G10350, OMERI06G01850, NCRNA_7168, OMERI02G27610, OMERI03G20220, NCRNA_1276, OMERI04G09740, OMERI05G05510, OMERI08G00840, OMERI01G04540, OMERI10G04350, OMERI03G00160, OMERI11G03190, OMERI08G09980, OMERI08G06090, OMERI08G12260, NCRNA_277, OMERI03G37440, OMERI04G24720, OMERI02G17890,
OMERI06G22850, OMERI10G12360, OMERI05G18500, OMERI01G36610, OMERI04G09790, OMERI09G13100, NCRNA_7035, OMERI03G23010, OMERI06G10740, OMERI12G03000, OMERI01G25650, OMERI02G21020, OMERI09G08330, OMERI04G14760, OMERI12G09380, OMERI01G13180, OMERI12G04550, LSM5, OMERI01G00820, OMERI01G36540, OMERI11G07060, OMERI03G26220, OMERI11G00400, NCRNA_1281, OMERI02G05850,
OMERI05G05690, OMERI07G17670, OMERI04G19270, OMERI06G00190, OMERI03G16160, OMERI07G22980, OMERI01G29560, OMERI06G15240, OMERI10G03750, OMERI08G02190, OMERI05G02200, OMERI03G08080, OMERI10G07620, OMERI03G07640, OMERI01G39320, OMERI04G09810, OMERI08G10170, OMERI01G31100, OMERI06G16240, OMERI09G08120, OMERI07G18300, OMERI07G04020, NCRNA_236, OMERI08G08010, OMERI01G04330,
OMERI03G03700, OMERI10G08500, OMERI03G14550, OMERI03G25740, OMERI07G10640, OMERI11G16010, NCRNA_1071, OMERI08G13440, OMERI03G33240, OMERI08G14760, OMERI08G18070, OMERI02G18200, OMERI12G11480, OMERI10G11680, OMERI04G13620, OMERI12G09660, OMERI03G21250, OMERI05G04750, OMERI05G13280, OMERI03G35650, OMERI06G18880, OMERI07G12400, OMERI09G05800, NCRNA_2088, OMERI02G20670,
OMERI02G07030, OMERI11G13010, OMERI03G34370, OMERI07G04820, OMERI02G34010, OMERI03G15740, OMERI03G00800, OMERI06G24940, OMERI02G16080, OMERI09G04700, OMERI08G09610, OMERI06G16570, OMERI03G13830, OMERI09G15150, OMERI10G05890, OMERI07G10380, NCRNA_318, OMERI12G04360, OMERI08G18770, OMERI03G23420, OMERI01G10100, OMERI02G00070, OMERI01G21860, OMERI06G13740, OMERI08G14060,
OMERI02G01360, OMERI04G23230, OMERI12G14230, NCRNA_298, OMERI01G08270, OMERI05G23800, OMERI03G25470, OMERI09G10100, OMERI07G15170, OMERI08G14300, OMERI01G36560, OMERI01G16360, OMERI09G02160, TRNA_209, OMERI12G13370, OMERI06G07990, OMERI01G38020, OMERI02G05660, OMERI04G21040, OMERI03G32310, OMERI01G27990, OMERI01G01590, OMERI05G07320, OMERI11G04640, OMERI08G00420,
OMERI03G36320, OMERI01G37220, OMERI02G19850, OMERI03G25230, OMERI09G04880, OMERI02G32530, OMERI03G31660, OMERI03G11860, OMERI02G31400, OMERI10G07290, OMERI01G12350, OMERI09G06670, OMERI08G06530, OMERI12G00780, OMERI03G21460, OMERI03G12370, OMERI01G05910, OMERI01G17170, OMERI12G01940, OMERI06G13270, OMERI03G15200, OMERI01G32330, OMERI02G22280, OMERI07G16310, OMERI01G26700,
OMERI11G01480, OMERI06G08780, OMERI08G07940, OMERI03G27010, OMERI03G05270, OMERI02G34690, OMERI10G14300, OMERI08G17780, OMERI04G23690, OMERI06G18480, OMERI09G06830, OMERI06G13590, OMERI02G06660, OMERI11G12050, OMERI01G31870, NCRNA_7048, OMERI12G07080, OMERI08G10860, OMERI02G08970, OMERI12G06380, OMERI02G09250, OMERI01G17430, OMERI03G21900, OMERI06G03680, OMERI08G11780,
OMERI01G02700, OMERI04G18070, OMERI06G16330, OMERI07G06240, OMERI05G11190, OMERI08G04180, OMERI08G05610, OMERI08G07870, OMERI02G20660, OMERI01G23480, OMERI03G32800, OMERI06G01300, OMERI07G01850, OMERI01G31170, OMERI03G00150, OMERI03G05320, OMERI03G19970, OMERI03G01350, OMERI03G32260, OMERI09G03450, OMERI04G04450, NCRNA_1155, OMERI05G02980, OMERI01G03460, OMERI11G13210,
OMERI01G41800, OMERI01G13070, OMERI03G35050, OMERI06G14090, NCRNA_6828, OMERI08G18110, OMERI11G16180, OMERI02G15270, OMERI09G06840, OMERI05G08630, OMERI04G00330, OMERI08G00730, NCRNA_472, OMERI04G08190, OMERI07G07560, NCRNA_7154, OMERI09G08030, OMERI03G23320, OMERI08G10290, OMERI05G11510, OMERI01G26510, OMERI07G02580, OMERI08G07040, OMERI07G17460, OMERI08G02270,
OMERI01G05780, OMERI06G18950, OMERI05G19820, OMERI07G21580, OMERI03G38330, OMERI07G13360, OMERI06G26650, OMERI11G04100, OMERI01G17830, OMERI05G17200, OMERI06G08840, OMERI05G11860, OMERI02G10620, OMERI01G01130, OMERI12G06370, OMERI02G12760, OMERI10G06160, OMERI09G00100, OMERI01G07560, OMERI11G09060, OMERI11G05760, OMERI03G20460, OMERI01G03800, OMERI03G15530, OMERI05G15590,
OMERI07G00830, OMERI09G03630, OMERI01G31530, OMERI11G09430, OMERI07G19970, OMERI02G34480, OMERI01G18050, OMERI07G13630, OMERI09G12550, OMERI03G18290, OMERI03G37420, OMERI02G31820, NCRNA_437, OMERI06G15920, OMERI09G09030, OMERI06G02750, OMERI01G29170, OMERI11G05380, OMERI09G00730, OMERI03G16290, OMERI09G04390, OMERI08G15360, OMERI03G27970, OMERI07G10630, OMERI02G05930,
OMERI03G15290, OMERI12G00180, OMERI01G35690, OMERI02G00250, OMERI03G00300, OMERI02G32690, OMERI02G23370, OMERI03G26640, OMERI03G16250, OMERI10G04540, OMERI11G05010, OMERI04G09710, OMERI01G29660, OMERI06G20400, OMERI12G05310, OMERI01G35470, OMERI12G00430, OMERI05G04020, OMERI07G11490, OMERI03G36410, OMERI11G03110, OMERI01G14820, OMERI05G24020, OMERI02G08140, OMERI07G19240,
OMERI03G33390, OMERI09G12190, OMERI07G18650, OMERI03G34560, OMERI03G31410, OMERI02G20980, OMERI05G18430, OMERI03G29110, OMERI06G11690, OMERI06G21260, OMERI12G15150, OMERI04G09640, OMERI04G03180, OMERI07G18530, OMERI04G20670, OMERI06G03140, OMERI07G13600, OMERI05G00250, OMERI02G15020, OMERI07G06370, OMERI02G14160, OMERI07G14830, OMERI12G07520, OMERI05G16560, OMERI03G24260,
OMERI01G03160, OMERI05G16770, OMERI01G16560, OMERI09G05660, OMERI08G13200, OMERI10G02350, OMERI03G13370, OMERI10G10550, OMERI12G06600, OMERI12G03350, OMERI05G03370, OMERI01G04500, OMERI05G17300, OMERI03G29000, OMERI07G20490, OMERI05G07190, OMERI02G01820, OMERI02G08930, OMERI02G16590, OMERI12G12180, OMERI01G20430, OMERI02G25200, OMERI10G07850, OMERI02G17500, OMERI11G12080,
OMERI04G04480, OMERI03G00440, OMERI03G07840, OMERI06G08140, OMERI07G23240, OMERI01G09200, OMERI12G03960, OMERI07G11200, OMERI06G09910, OMERI02G11120, OMERI06G25110, OMERI04G04530, OMERI12G02630, OMERI08G13120, OMERI01G03630, OMERI07G14940, OMERI12G06400, OMERI06G17510, OMERI01G05730, OMERI01G21620, OMERI07G16540, OMERI09G13610, OMERI02G05810, OMERI08G05110, OMERI10G06620,
OMERI02G15890, OMERI01G07070, OMERI02G04920, OMERI08G15340, OMERI02G02070, OMERI11G03480, OMERI09G02780, OMERI03G10170, NCRNA_88, OMERI04G21630, OMERI05G09330, OMERI10G02780, OMERI03G09890, NCRNA_1920, OMERI02G07660, OMERI07G19100, OMERI04G22160, OMERI04G09340, OMERI11G01060, OMERI02G02310, OMERI01G38620, OMERI11G01670, OMERI11G14900, OMERI02G10350, OMERI02G35130,
OMERI11G17970, OMERI08G08710, OMERI08G03550, OMERI04G14210, OMERI04G01770, OMERI02G17710, OMERI12G04900, OMERI09G13910, OMERI05G08060, OMERI05G23770, OMERI12G11960, OMERI07G07700, OMERI09G10380, OMERI09G07920, OMERI10G07140, OMERI05G17890, OMERI03G34790, OMERI07G17950, OMERI07G20190, OMERI02G06030, OMERI01G20260, OMERI01G31650, OMERI06G00090, OMERI02G01980, OMERI03G34780,
OMERI08G11120, OMERI02G22960, OMERI04G05170, NCRNA_214, OMERI03G29010, OMERI03G07380, OMERI05G05430, OMERI12G02700, OMERI02G29890, NCRNA_2013, OMERI03G18640, OMERI10G14080, OMERI03G14950, OMERI04G09570, NCRNA_693, OMERI02G34860, OMERI03G24360, OMERI07G00490, OMERI05G11210, OMERI05G23370, OMERI01G11330, OMERI05G00710, OMERI01G29400, OMERI03G07070, NCRNA_828,
OMERI02G25440, OMERI02G29130, OMERI03G20040, OMERI06G11100, OMERI01G37430, OMERI02G20730, OMERI02G17950, OMERI12G10750, OMERI06G00230, OMERI05G02260, NCRNA_561, OMERI06G19640, OMERI05G03140, OMERI04G14150, OMERI01G20070, OMERI09G06060, OMERI11G00500, OMERI02G20570, OMERI05G08010, OMERI03G18440, OMERI03G11140, OMERI02G13520, OMERI07G21230, OMERI11G17090, OMERI07G18410,
OMERI06G21410, OMERI03G06200, OMERI06G04850, OMERI12G12560, OMERI01G18510, OMERI06G18920, OMERI04G14250, OMERI09G08740, OMERI05G07640, OMERI03G26070, OMERI07G15890, OMERI03G33620, OMERI02G33530, OMERI06G18140, OMERI06G02820, OMERI01G11570, OMERI12G11220, OMERI04G13440, OMERI03G01780, OMERI07G22760, OMERI06G15330, OMERI08G07500, OMERI07G05530, OMERI06G20420, OMERI03G29200,
OMERI01G11850, OMERI08G13530, OMERI07G02460, OMERI02G08900, OMERI10G06460, OMERI11G16370, OMERI12G02920, OMERI05G07420, OMERI04G04640, OMERI11G10050, OMERI02G00100, OMERI01G42260, OMERI06G24750, OMERI04G16010, OMERI06G08800, OMERI08G18220, OMERI09G07460, OMERI01G08690, OMERI11G03820, OMERI07G21470, OMERI07G18520, OMERI10G15290, OMERI07G02240, OMERI03G22810, OMERI11G07820,
OMERI03G19270, OMERI06G16320, OMERI11G01050, OMERI01G34730, OMERI01G30560, OMERI02G31110, OMERI06G07280, OMERI06G20480, OMERI09G14590, OMERI05G00780, OMERI08G07760, OMERI01G11730, OMERI06G21180, OMERI02G35210, OMERI06G18240, OMERI04G18110, OMERI07G08090, OMERI06G26020, OMERI10G07030, OMERI02G32980, OMERI02G09690, OMERI03G26420, OMERI02G06960, OMERI11G10700, OMERI08G13080,
OMERI11G15770, TRNA_399, OMERI04G14490, OMERI04G03980, TRNA_291, OMERI07G08370, OMERI02G11350, OMERI05G08450, OMERI04G10340, OMERI02G06400, OMERI02G06520, OMERI01G16300, OMERI03G01010, OMERI03G13570, OMERI06G27670, OMERI06G24590, OMERI03G13450, OMERI05G00890, OMERI03G05900, OMERI10G06090, OMERI10G12340, OMERI03G14540, OMERI04G25640, OMERI04G02770, OMERI05G05860,
OMERI03G30290, OMERI05G23520, OMERI08G05690, OMERI06G01890, OMERI07G11070, OMERI11G03950, OMERI03G19520, OMERI06G21360, OMERI02G27240, OMERI01G31160, OMERI10G05400, OMERI04G20160, OMERI09G14270, OMERI04G05390, OMERI03G04080, OMERI03G33940, OMERI02G36140, OMERI02G31800, OMERI11G17880, OMERI06G05110, OMERI06G22880, OMERI11G01070, OMERI03G26890, OMERI05G02290, OMERI04G11040,
OMERI02G00590, OMERI04G14400, OMERI03G16460, OMERI02G19890, OMERI04G10220, OMERI03G16510, OMERI01G31990, OMERI02G06440, OMERI04G10740, OMERI01G06460, OMERI07G21300, NCRNA_1919, OMERI09G08130, OMERI07G01120, OMERI02G09510, OMERI01G01320, OMERI03G03110, OMERI03G13390, OMERI03G22600, OMERI09G09130, OMERI06G26400, OMERI10G00680, OMERI02G05880, OMERI02G35600, OMERI03G14560,
NCRNA_395, OMERI11G04550, OMERI05G09800, OMERI02G23990, OMERI04G09540, OMERI07G23170, OMERI03G01770, OMERI05G16500, OMERI12G13200, OMERI01G17890, OMERI08G05460, OMERI10G14450, OMERI05G06780, OMERI05G21370, OMERI04G03330, OMERI07G08060, OMERI04G16900, OMERI12G10030, OMERI05G08020, OMERI03G23480, OMERI02G03790, OMERI02G02150, NCRNA_234, OMERI07G13580, OMERI10G15250,
OMERI03G27150, OMERI01G17760, OMERI10G09750, OMERI03G02950, OMERI06G11760, OMERI04G18830, OMERI07G17470, OMERI03G16910, OMERI05G18620, OMERI07G08750, OMERI03G22740, OMERI12G13710, OMERI06G14530, OMERI02G29470, OMERI06G04630, OMERI02G24450, OMERI09G09880, OMERI04G07390, OMERI08G00630, OMERI02G12940, OMERI04G07860, OMERI08G07480, OMERI01G28070, OMERI02G24920, OMERI05G10340,
OMERI11G08600, OMERI09G02890, OMERI09G07850, OMERI01G04950, OMERI02G04070, OMERI05G10220, OMERI10G01100, OMERI10G10220, OMERI02G36220, OMERI04G03970, OMERI03G31920, OMERI07G04160, OMERI04G01620, OMERI10G12760, OMERI06G17010, NCRNA_125, OMERI12G13970, OMERI08G16080, OMERI04G06230, OMERI02G36030, OMERI10G15060, OMERI03G37400, OMERI05G00150, OMERI06G18830, OMERI04G09900,
OMERI09G11240, OMERI09G06100, OMERI11G19460, OMERI12G09090, TRNA_419, OMERI01G36400, OMERI06G13030, OMERI01G17250, OMERI05G20990, OMERI03G34630, OMERI02G21270, OMERI06G27260, OMERI01G10540, OMERI10G03290, OMERI06G22720, OMERI06G24830, OMERI03G09800, OMERI05G17780, OMERI04G04240, OMERI01G37750, OMERI12G10490, OMERI03G35580, OMERI06G22180, OMERI09G08250, OMERI04G06300,
OMERI02G29080, OMERI11G00020, OMERI05G14490, OMERI03G09470, OMERI02G10070, OMERI07G07290, OMERI03G17390, OMERI10G12730, OMERI11G16290, OMERI02G33390, OMERI03G01000, OMERI02G32910, OMERI07G00890, OMERI03G01690, OMERI08G16430, OMERI02G20240, OMERI03G25100, OMERI01G05500, OMERI01G07820, OMERI01G04130, OMERI04G21310, OMERI08G15490, OMERI02G26810, OMERI09G13750, OMERI04G00360,
OMERI11G18960, OMERI05G09240, OMERI10G02730, OMERI03G18090, OMERI07G04110, OMERI10G11660, OMERI01G40710, OMERI07G20810, OMERI02G18990, OMERI06G07140, OMERI01G41560, OMERI01G15620, OMERI03G37840, OMERI03G30180, OMERI01G08670, NCRNA_1664, OMERI03G22690, OMERI10G07110, OMERI06G27380, OMERI07G19090, OMERI09G02680, OMERI07G07460, OMERI08G15660, OMERI01G19840, OMERI06G25360,
OMERI05G04280, OMERI03G14190, OMERI09G03060, OMERI11G12880, OMERI02G29290, OMERI10G15160, OMERI05G01630, OMERI11G15910, OMERI11G07600, OMERI01G35980, OMERI06G08770, OMERI07G13850, OMERI10G12110, OMERI05G07700, OMERI02G02830, OMERI08G00530, OMERI03G33080, OMERI12G04630, OMERI01G30630, OMERI04G21180, OMERI06G24400, OMERI03G20720, OMERI10G11110, OMERI06G16130, OMERI01G13930,
OMERI12G06630, OMERI11G03340, OMERI08G10040, OMERI05G07980, OMERI08G09930, OMERI01G14990, OMERI08G12940, OMERI01G02500, OMERI01G23390, OMERI02G30430, OMERI01G04960, OMERI02G29270, OMERI10G07530, OMERI08G00660, OMERI04G17630, OMERI01G34210, OMERI03G24250, OMERI03G02720, OMERI09G05110, OMERI03G06460, OMERI03G35750, OMERI11G01500, OMERI09G02620, OMERI08G00610, OMERI06G25820,
OMERI12G02720, OMERI01G39470, OMERI05G04770, OMERI02G13020, OMERI01G15340, OMERI01G37650, OMERI02G29040, OMERI08G02310, OMERI09G00990, OMERI01G21310, OMERI09G13540, OMERI01G16210, OMERI12G12790, OMERI01G11940, OMERI10G09760, OMERI03G09770, OMERI03G26980, OMERI01G03650, OMERI02G16860, OMERI06G13710, OMERI03G00610, OMERI12G04040, OMERI03G25420, OMERI04G22050, OMERI03G00890,
OMERI12G10500, OMERI08G02200, OMERI04G22000, OMERI05G11360, OMERI07G09080, OMERI12G04860, OMERI07G15260, OMERI01G08420, OMERI11G13700, OMERI02G01870, OMERI08G05240, OMERI09G14610, OMERI01G32410, OMERI11G05520, OMERI09G13560, OMERI12G10520, OMERI03G31480, OMERI03G32210, OMERI03G23940, OMERI12G04260, OMERI05G22260, OMERI07G23150, OMERI10G04990, OMERI03G11960, OMERI03G26700,
OMERI02G34560, OMERI05G02510, OMERI02G17560, OMERI07G23850, OMERI01G19220, OMERI10G11050, OMERI03G27420, OMERI12G07660, NCRNA_1080, OMERI12G06830, OMERI11G06090, OMERI01G22560, OMERI12G00060, OMERI12G12490, OMERI06G14210, OMERI01G12670, TRNA_172, OMERI03G11440, OMERI03G25900, OMERI04G05920, OMERI05G06880, OMERI08G09210, OMERI12G07160, OMERI03G09810, OMERI06G24210,
OMERI04G15720, OMERI11G03080, OMERI03G26230, OMERI11G12270, NCRNA_108, OMERI04G13530, OMERI10G10990, OMERI05G07810, OMERI05G20380, OMERI04G17660, OMERI06G24020, OMERI05G18370, OMERI07G03980, OMERI12G00410, OMERI05G12050, OMERI02G30690, OMERI01G15360, OMERI04G20170, OMERI01G08580, OMERI06G02090, OMERI02G32560, OMERI01G12920, OMERI01G19890, OMERI11G12450, OMERI02G16180,
OMERI09G02920, OMERI09G01650, OMERI05G15170, OMERI05G03020, OMERI01G39420, OMERI03G02840, OMERI12G12920, OMERI08G05320, OMERI01G25390, OMERI07G01780, OMERI10G13800, OMERI06G01910, OMERI05G22590, OMERI03G21850, OMERI02G08550, OMERI05G01740, OMERI07G00870, NCRNA_1368, OMERI02G27850, OMERI01G16500, OMERI05G03150, OMERI09G08640, OMERI12G13430, OMERI01G29830, OMERI04G13540,
OMERI06G00710, OMERI05G03720, OMERI06G12600, OMERI12G13550, NCRNA_777, OMERI02G09790, OMERI11G05750, OMERI03G01370, OMERI01G06920, OMERI05G09080, OMERI04G13140, OMERI02G14810, MCM7, OMERI10G13110, OMERI09G06280, OMERI03G18140, OMERI06G27550, OMERI06G09480, OMERI02G23210, OMERI02G21350, OMERI02G27330, OMERI08G01310, OMERI07G12580, OMERI03G03990, OMERI07G05220,
OMERI12G09290, OMERI05G07600, OMERI08G02760, OMERI03G30950, OMERI05G21290, OMERI11G12460, OMERI06G24530, OMERI04G17270, OMERI05G24070, NCRNA_7229, OMERI06G07780, OMERI01G26390, OMERI05G14210, OMERI02G19770, OMERI04G20140, OMERI02G02410, OMERI03G13270, OMERI04G15440, OMERI02G03060, OMERI06G12170, OMERI02G18360, OMERI11G09100, OMERI01G24240, OMERI03G03720, OMERI02G17180,
OMERI11G10590, OMERI01G36070, OMERI12G12240, OMERI01G19940, OMERI06G01060, OMERI10G09830, OMERI03G11540, OMERI05G00580, OMERI09G14900, OMERI03G31450, OMERI09G06480, OMERI01G09890, OMERI11G17380, OMERI06G24510, OMERI08G05620, OMERI08G01170, OMERI11G03400, OMERI11G02340, OMERI04G06820, OMERI05G09640, OMERI01G29920, OMERI03G01800, OMERI01G18820, OMERI09G04860, OMERI01G12180,
OMERI04G17970, OMERI02G28680, OMERI03G38280, OMERI03G21010, OMERI12G03190, OMERI05G08100, OMERI03G15640, OMERI02G08390, OMERI07G19520, OMERI06G25510, OMERI06G02500, OMERI01G13860, OMERI06G24070, OMERI01G32420, OMERI01G04980, OMERI05G04830, OMERI02G31060, OMERI09G09080, OMERI02G33610, OMERI03G37040, OMERI01G09880, OMERI04G18300, NCRNA_7193, OMERI03G33510, OMERI07G11960,
OMERI11G10970, OMERI02G03530, OMERI01G39130, OMERI04G19330, OMERI08G11790, OMERI04G06340, NCRNA_347, OMERI07G02220, OMERI04G21550, OMERI08G02010, OMERI08G17060, OMERI12G07760, OMERI10G00880, OMERI03G17650, OMERI03G20910, OMERI02G08890, OMERI09G10330, OMERI09G15140, OMERI03G02220, OMERI07G00120, OMERI06G26220, OMERI03G29230, OMERI04G07650, OMERI09G12720, OMERI08G04160,
OMERI03G09520, OMERI01G39000, OMERI11G12800, NCRNA_1277, TRNA_380, OMERI01G27590, OMERI05G17740, OMERI12G02420, OMERI01G34120, OMERI11G16310, OMERI02G25470, OMERI03G11570, OMERI01G37360, OMERI12G03360, OMERI10G05290, OMERI07G01020, OMERI02G04890, OMERI12G15080, OMERI09G08400, OMERI03G10010, OMERI01G31120, OMERI03G22350, OMERI11G03700, OMERI05G10360, OMERI03G17900,
OMERI01G05960, OMERI02G06880, OMERI07G01870, OMERI04G21160, OMERI03G13360, OMERI08G16790, OMERI07G10790, OMERI01G12860, OMERI01G23990, OMERI12G14330, OMERI10G12090, OMERI04G12290, OMERI09G03900, OMERI06G21390, OMERI08G17460, OMERI02G28820, OMERI06G25910, OMERI04G18220, OMERI02G21730, OMERI03G04150, OMERI01G12800, OMERI06G08070, OMERI01G08630, OMERI07G02140, OMERI07G05070,
OMERI10G14900, OMERI10G08740, OMERI01G36210, OMERI10G00660, OMERI01G42230, NCRNA_843, OMERI01G01670, OMERI03G17030, OMERI03G25050, OMERI12G05530, OMERI07G01590, OMERI03G25440, OMERI05G17670, OMERI01G15870, OMERI06G03180, TRNA_292, OMERI03G36620, OMERI03G13190, OMERI02G08630, TRNA_340, OMERI03G06350, OMERI06G12480, OMERI07G04150, OMERI11G07180, OMERI02G23880,
OMERI08G16740, OMERI02G25150, OMERI04G19340, OMERI09G10740, OMERI01G41980, OMERI05G04650, OMERI03G22290, OMERI01G34690, OMERI02G00310, OMERI05G12030, OMERI03G34430, OMERI09G14940, OMERI04G12120, OMERI03G27780, OMERI11G06980, OMERI05G00210, OMERI07G17140, OMERI07G17690, OMERI06G01740, OMERI08G16240, OMERI01G06660, OMERI08G09710, OMERI05G22620, OMERI02G18500, OMERI09G13620,
OMERI08G02450, OMERI11G04560, OMERI03G27430, NCRNA_533, OMERI04G19870, OMERI02G32390, OMERI07G19830, OMERI01G18530, OMERI12G09830, OMERI09G11750, OMERI01G08030, OMERI06G27780, OMERI04G00350, OMERI05G01170, OMERI02G11960, OMERI03G04710, OMERI01G36220, OMERI01G41780, OMERI01G12270, OMERI02G36260, OMERI09G00380, OMERI01G10490, OMERI03G11110, OMERI06G03070, OMERI03G17220
